Phosphatidylcholine biosynthesis in Saccharomyces arboricola H-6

Class: Phospholipid metabolism. Proteins placed by automatic annotation (unreviewed entries).

Member: phosphatidylethanolamine N-methyltransferase (EC 2.1.1.17). Genes: SU7_1299 (J8Q1L3)
  a 1,2-diacyl-sn-glycero-3-phosphoethanolamine + S-adenosyl-L-methionine = a 1,2-diacyl-sn-glycero-3-phospho-N-methylethanolamine + S-adenosyl-L-homocysteine + H(+) [RHEA:11164]
